Organism: Coffea canephora
Source: MapMan bin assignment (PLAZA 5.0)

Genes assigned to this bin (1):
- Cc10_g11320

MapMan bin: Protein translocation > chloroplast > inner envelope TIC translocation system > co-chaperone (Tic40)
Identifier: 23.1.3.3
Parent bin: Protein translocation > chloroplast > inner envelope TIC translocation system
